Vancomycin resistance - Tatumella ptyseos
KEGG pathway tpty01502
Organism: Tatumella ptyseos (Prokaryotes > Bacteria > Enterobacteria > Tatumella)
Projected from a reference pathway through KEGG orthologs, so not all of it need apply to this organism.
Class: Human Diseases > Drug resistance: antimicrobial

Genes
ddpX (NCTC11468_00485): D-alanyl-D-alanine dipeptidase [K08641; EC 3.4.13.22]
ddlA (NCTC11468_03214): D-alanine--D-alanine ligase A [K01921; EC 6.3.2.4]
dadX (NCTC11468_02064): Alanine racemase, catabolic [K01775; EC 5.1.1.1]
mraY (NCTC11468_03097): Phospho-N-acetylmuramoyl-pentapeptide-transferase [K01000; EC 2.7.8.13]
murG (NCTC11468_03093): UDP-N-acetylglucosamine--N-acetylmuramyl-(pentapeptide) pyrophosphoryl-undecaprenol N-acetylglucosamine transferase [K02563; EC 2.4.1.227]
